A KEGG organism pathway
Organism: Crocosphaera watsonii (Prokaryotes > Bacteria > Cyanobacteriota > Crocosphaera)
Derived from the reference map by orthology, which does not show that the pathway is active here.

Reaction sequence 1:
1) Pantothenate => D-4'-Phosphopantothenate. ATP + Pantothenate <=> ADP + D-4'-Phosphopantothenate (R03018, EC 2.7.1.33). Catalysed by type III pantothenate kinase: CwatDRAFT_6048.
2) D-4'-Phosphopantothenate => (R)-4'-Phosphopantothenoyl-L-cysteine. CTP + D-4'-Phosphopantothenate + L-Cysteine <=> CMP + Diphosphate + (R)-4'-Phosphopantothenoyl-L-cysteine (R04231, EC 6.3.2.5). Catalysed by phosphopantothenoylcysteine decarboxylase / phosphopantothenate---cysteine ligase: CwatDRAFT_0895.
3) (R)-4'-Phosphopantothenoyl-L-cysteine => Pantetheine 4'-phosphate. (R)-4'-Phosphopantothenoyl-L-cysteine <=> Pantetheine 4'-phosphate + CO2 (R03269, EC 4.1.1.36). Catalysed by phosphopantothenoylcysteine decarboxylase / phosphopantothenate---cysteine ligase: CwatDRAFT_0895.
4) Pantetheine 4'-phosphate <=> Dephospho-CoA. ATP + Pantetheine 4'-phosphate <=> Diphosphate + Dephospho-CoA (R03035, EC 2.7.7.3). Catalysed by pantetheine-phosphate adenylyltransferase: CwatDRAFT_3716.
5) Dephospho-CoA => CoA. ATP + Dephospho-CoA <=> ADP + CoA (R00130, EC 2.7.1.24). Catalysed by dephospho-CoA kinase: CwatDRAFT_4421.

Reaction sequence 2 (genes listed for only part of it):
1) L-Valine <=> 3-Methyl-2-oxobutanoic acid. L-Valine + 2-Oxoglutarate <=> 3-Methyl-2-oxobutanoic acid + L-Glutamate (R01214, EC 2.6.1.42). Catalysed by branched-chain amino acid aminotransferase: CwatDRAFT_5270.
2) 3-Methyl-2-oxobutanoic acid => 2-Dehydropantoate. 5,10-Methylenetetrahydrofolate + 3-Methyl-2-oxobutanoic acid + H2O <=> Tetrahydrofolate + 2-Dehydropantoate (R01226, EC 2.1.2.11). Catalysed by 3-methyl-2-oxobutanoate hydroxymethyltransferase: CwatDRAFT_2924.
3) 2-Dehydropantoate <=> (R)-Pantoate. Reaction R02472. No gene is listed for this step.
4) New starting compound: L-Aspartate => beta-Alanine. Reaction R00489. No gene is listed for this step.
5) (R)-Pantoate + beta-Alanine => Pantothenate. ATP + (R)-Pantoate + beta-Alanine <=> AMP + Diphosphate + Pantothenate (R02473, EC 6.3.2.1). Catalysed by pantoate ligase / CMP/dCMP kinase: CwatDRAFT_6150.

Further reactions:
3-Aminopropanal => beta-Alanine. 3-Aminopropanal + NAD+ + H2O <=> beta-Alanine + NADH + H+ (R00904, EC 1.2.1.3). Catalysed by aldehyde dehydrogenase (NAD+): CwatDRAFT_0842, CwatDRAFT_1032.
CoA + Apo-[acyl-carrier protein] => Acyl-carrier protein + Adenosine 3',5'-bisphosphate. CoA + Apo-[acyl-carrier protein] <=> Adenosine 3',5'-bisphosphate + Acyl-carrier protein (R01625, EC 2.7.8.-). Catalysed by 4'-phosphopantetheinyl transferase: CwatDRAFT_2641.
Pyruvate => (S)-2-Acetolactate. (S)-2-Acetolactate + CO2 <=> 2 Pyruvate (R00226, EC 2.2.1.6). Catalysed by acetolactate synthase I/II/III large subunit: CwatDRAFT_0970, CwatDRAFT_5428; acetolactate synthase I/III small subunit: CwatDRAFT_4703.
(S)-2-Acetolactate => (R)-2,3-Dihydroxy-3-methylbutanoate. (R)-2,3-Dihydroxy-3-methylbutanoate + NADP+ <=> (S)-2-Acetolactate + NADPH + H+ (R04439, EC 1.1.1.86). Catalysed by ketol-acid reductoisomerase: CwatDRAFT_4730.
(R)-2,3-Dihydroxy-3-methylbutanoate => 3-Methyl-2-oxobutanoic acid. (R)-2,3-Dihydroxy-3-methylbutanoate <=> 3-Methyl-2-oxobutanoic acid + H2O (R04441, EC 4.2.1.9). Catalysed by dihydroxy-acid dehydratase: CwatDRAFT_4460.
Pantetheine => Pantetheine 4'-phosphate. ATP + Pantetheine <=> ADP + Pantetheine 4'-phosphate (R02971, EC 2.7.1.33). Catalysed by type III pantothenate kinase: CwatDRAFT_6048.
N-((R)-Pantothenoyl)-L-cysteine => (R)-4'-Phosphopantothenoyl-L-cysteine. ATP + N-((R)-Pantothenoyl)-L-cysteine <=> ADP + (R)-4'-Phosphopantothenoyl-L-cysteine (R04391, EC 2.7.1.33). Catalysed by type III pantothenate kinase: CwatDRAFT_6048.

This pathway is Pantothenate and CoA biosynthesis - Crocosphaera watsonii.
KEGG pathway cwa00770
Class: Metabolism > Metabolism of cofactors and vitamins

Modules complete in this genome:
Valine/isoleucine biosynthesis, pyruvate => valine / 2-oxobutanoate => isoleucine (M00019)
Coenzyme A biosynthesis, pantothenate => CoA (M00120)
